Propanoate metabolism - Rosistilla ulvae
KEGG pathway ruv00640
Organism: Rosistilla ulvae (Prokaryotes > Bacteria > Planctomycetota > Rosistilla)
Genes are placed on KEGG's reference pathway by orthology. The organism may not use every step.
Class: Metabolism > Carbohydrate metabolism

Reactions
Propenoyl-CoA <=> 3-Hydroxypropionyl-CoA. 3-Hydroxypropionyl-CoA <=> Propenoyl-CoA + H2O (R03045, EC 4.2.1.17). Catalysed by 3-hydroxyacyl-CoA dehydrogenase / enoyl-CoA hydratase / 3-hydroxybutyryl-CoA epimerase: fadJ (EC9_38470).
(R)-Methylmalonyl-CoA <=> Succinyl-CoA (R00833, EC 5.4.99.2). Catalysed by methylmalonyl-CoA mutase, N-terminal domain: scpA_3 (EC9_38280); methylmalonyl-CoA mutase, C-terminal domain: scpA_2 (EC9_38270).
Oxaloacetate + Propanoyl-CoA <=> 2-Methylcitrate. 2-Methylcitrate + CoA <=> Propanoyl-CoA + Oxaloacetate + H2O (R00931, EC 2.3.3.5). Catalysed by 2-methylcitrate synthase: prpC (EC9_38300).
2-Methylcitrate => (Z)-But-2-ene-1,2,3-tricarboxylate. 2-Methylcitrate <=> (Z)-But-2-ene-1,2,3-tricarboxylate + H2O (R04424, EC 4.2.1.79). Catalysed by 2-methylcitrate dehydratase: prpD (EC9_38260).
(2S,3R)-3-Hydroxybutane-1,2,3-tricarboxylate <=> Succinate. (2S,3R)-3-Hydroxybutane-1,2,3-tricarboxylate <=> Pyruvate + Succinate (R00409, EC 4.1.3.30). Catalysed by methylisocitrate lyase: prpB (EC9_38290).
Propanoyl-CoA <=> Propionyladenylate. Propionyladenylate + CoA <=> AMP + Propanoyl-CoA (R00926, EC 6.2.1.1). Catalysed by acetyl-CoA synthetase: acsA (EC9_17800), acs (EC9_50290).
Propionyladenylate <=> Propanoate. ATP + Propanoate <=> Diphosphate + Propionyladenylate (R01354, EC 6.2.1.1). Catalysed by acetyl-CoA synthetase: acsA, acs.
Propanoyl phosphate <=> Propanoyl-CoA. Propanoyl-CoA + Orthophosphate <=> Propanoyl phosphate + CoA (R00921, EC 2.3.1.8). Catalysed by putative phosphotransacetylase: pduL (EC9_36680).
Thiamin diphosphate + 2-Oxobutanoate => 2-(alpha-Hydroxypropyl)thiamine diphosphate. 2-Oxobutanoate + Thiamin diphosphate <=> 2-(alpha-Hydroxypropyl)thiamine diphosphate + CO2 (R10996, EC 1.2.4.4). Catalysed by 2-oxoisovalerate dehydrogenase E1 component: bkdA2 (EC9_16590).
2-(alpha-Hydroxypropyl)thiamine diphosphate + Enzyme N6-(lipoyl)lysine <=> Enzyme N6-(S-propyldihydrolipoyl)lysine + Thiamin diphosphate (R10997, EC 1.2.4.4). Catalysed by 2-oxoisovalerate dehydrogenase E1 component: bkdA2.
Enzyme N6-(dihydrolipoyl)lysine => Enzyme N6-(lipoyl)lysine. Enzyme N6-(dihydrolipoyl)lysine + NAD+ <=> Enzyme N6-(lipoyl)lysine + NADH + H+ (R07618, EC 1.8.1.4). Catalysed by dihydrolipoyl dehydrogenase: lpdA (EC9_04080), lpd (EC9_06720).
Propanoate <=> Propanoyl phosphate. ATP + Propanoate <=> ADP + Propanoyl phosphate (R01353, EC 2.7.2.1). Catalysed by acetate kinase: ackA (EC9_36710).
Propenoyl-CoA => Propanoyl-CoA. Propanoyl-CoA + NADP+ <=> Propenoyl-CoA + NADPH + H+ (R00919, EC 1.3.1.-). Catalysed by acrylyl-CoA reductase (NADPH): acuI_1 (EC9_26700), acuI_2 (EC9_47590).
Acetyl-CoA => Malonyl-CoA. ATP + Acetyl-CoA + HCO3- <=> ADP + Orthophosphate + Malonyl-CoA (R00742, EC 6.4.1.2). Catalysed by acetyl-CoA carboxylase, biotin carboxylase subunit: accC (EC9_35900); acetyl-CoA carboxylase carboxyl transferase subunit alpha: accA (EC9_05470); acetyl-CoA carboxylase carboxyl transferase subunit beta: accD (EC9_53490); acetyl-CoA carboxylase biotin carboxyl carrier protein: accB (EC9_35910).
Succinate <=> Succinyl-CoA. ATP + Succinate + CoA <=> ADP + Orthophosphate + Succinyl-CoA (R00405, EC 6.2.1.5). Catalysed by succinyl-CoA synthetase alpha subunit: sucD_1 (EC9_27420); succinyl-CoA synthetase beta subunit: sucC (EC9_27410).
2-Hydroxybutanoic acid <=> 2-Oxobutanoate. 2-Hydroxybutanoic acid + NAD+ <=> 2-Oxobutanoate + NADH + H+ (R01000, EC 1.1.1.27). Catalysed by L-lactate dehydrogenase: ldh (EC9_36780).

Modules complete in this genome
Methylcitrate cycle (M00982)
